Organism: Desulfocurvibacter africanus subsp. africanus str. Walvis Bay. Proteins placed by automatic annotation (unreviewed entries).

Member: dTDP-4-dehydrorhamnose 3,5-epimerase (EC 5.1.3.13). Genes: Desaf_0481 (F3YUF3), Desaf_1015 (F3YWH7)
  dTDP-4-dehydro-6-deoxy-alpha-D-glucose = dTDP-4-dehydro-beta-L-rhamnose [RHEA:16969]
Member: dTDP-4-dehydrorhamnose reductase (EC 1.1.1.133). Genes: Desaf_2131 (F3Z408)
  dTDP-beta-L-rhamnose + NADP(+) = dTDP-4-dehydro-beta-L-rhamnose + NADPH + H(+) [RHEA:21796]

Pathway: dTDP-L-rhamnose biosynthesis (carbohydrate biosynthesis) in Desulfocurvibacter africanus subsp. africanus str. Walvis Bay.
